# Mannose type O-glycan biosynthesis - Scyliorhinus canicula (smaller spotted catshark)
KEGG pathway scau00515
Organism: Scyliorhinus canicula (smaller spotted catshark) (Eukaryotes > Animals > other Vertebrates > Cartilaginous fishes)
Projected from a reference pathway through KEGG orthologs, so not all of it need apply to this organism.
Class: Metabolism > Glycan biosynthesis and metabolism

## O-glycan biosynthesis, mannose type (core M3) (module M00872, partly present)
1) Dolichyl phosphate D-mannose + [Protein]-L-serine => (Man)1 (Ser/Thr)1. Dolichyl phosphate D-mannose + [Protein]-L-serine <=> Dolichyl phosphate + G13027 (R07620, EC 2.4.1.109). Catalysed by dolichyl-phosphate-mannose-protein mannosyltransferase: pomt1 (119955481), pomt2 (119979401).
2) (Man)1 (Ser/Thr)1 => (GlcNAc)1 (Man)1 (Ser/Thr)1. UDP-N-acetyl-D-glucosamine + G13027 <=> UDP + G13087 (R11407, EC 2.4.1.312). Catalysed by protein O-mannose beta-1,4-N-acetylglucosaminyltransferase: pomgnt2 (119972847).
3) (GlcNAc)1 (Man)1 (Ser/Thr)1 => O-mannose core M3. G13087 + UDP-N-acetyl-D-galactosamine <=> O-mannose core M3 + UDP (R12292, EC 2.4.1.313). Catalysed by beta-1,3-N-acetylgalactosaminyltransferase 2: b3galnt2 (119967691).
4) O-mannose core M3 => Phospho-core M3. Reaction R12293. No gene is listed for this step.
5) New starting compound: CTP + D-Ribitol 5-phosphate => CDP-ribitol. Reaction R02921. No gene is listed for this step.
6) CDP-ribitol + Phospho-core M3 => (GalNAc)1 (GlcNAc)1 (Man)1 (Rib-ol)1 (P)2 (Ser/Thr)1. Phospho-core M3 + CDP-ribitol <=> G13093 + CMP (R12294, EC 2.7.8.-). Catalysed by fukutin: fktn (119970067).
7) (GalNAc)1 (GlcNAc)1 (Man)1 (Rib-ol)1 (P)2 (Ser/Thr)1 => (GalNAc)1 (GlcNAc)1 (Man)1 (Rib-ol)2 (P)3 (Ser/Thr)1. G13093 + CDP-ribitol <=> G13094 + CMP (R12295, EC 2.7.8.-). Catalysed by fukutin-related protein: fkrp (119958000).
8) (GalNAc)1 (GlcNAc)1 (Man)1 (Rib-ol)2 (P)3 (Ser/Thr)1 => (GalNAc)1 (GlcNAc)1 (Man)1 (Rib-ol)2 (Xyl)1 (P)3 (Ser/Thr)1. UDP-D-xylose + G13094 <=> UDP + G13095 (R12244, EC 2.4.2.61). Catalysed by alpha-dystroglycan beta1,4-xylosyltransferase: rxylt1 (119954849).
9) (GalNAc)1 (GlcNAc)1 (Man)1 (Rib-ol)2 (Xyl)1 (P)3 (Ser/Thr)1 => (GalNAc)1 (GlcA)1 (GlcNAc)1 (Man)1 (Rib-ol)2 (Xyl)1 (P)3 (Ser/Thr)1. G13095 + UDP-D-glucuronate <=> G13096 + UDP (R12296, EC 2.4.1.-). Catalysed by beta-1,4-glucuronyltransferase 1: b4gat1 (119958977).
10) (GalNAc)1 (GlcA)1 (GlcNAc)1 (Man)1 (Rib-ol)2 (Xyl)1 (P)3 (Ser/Thr)1 => (GalNAc)1 (GlcA)1 (GlcNAc)1 (Man)1 (Rib-ol)2 (Xyl)2 (P)3 (Ser/Thr)1. G13096 + UDP-D-xylose <=> G13097 + UDP (R12297, EC 2.4.2.-). Catalysed by glycosyltransferase-like protein LARGE: 119954983.
11) (GalNAc)1 (GlcA)1 (GlcNAc)1 (Man)1 (Rib-ol)2 (Xyl)2 (P)3 (Ser/Thr)1 => (GalNAc)1 (GlcA)2 (GlcNAc)1 (Man)1 (Rib-ol)2 (Xyl)2 (P)3 (Ser/Thr)1. G13097 + UDP-D-glucuronate <=> G13098 + UDP (R12298, EC 2.4.1.-). Catalysed by glycosyltransferase-like protein LARGE: 119954983.

## Further reactions
- (Man)1 (Ser/Thr)1 => (GlcNAc)1 (Man)1 (Ser/Thr)1. UDP-N-acetyl-D-glucosamine + G13027 <=> UDP + G13026 (R07619, EC 2.4.1.-). Catalysed by beta-1,2-N-acetylglucosaminyltransferase: pomgnt1 (119964554).
- (GlcNAc)1 (Man)1 (Ser/Thr)1 => (GlcNAc)2 (Man)1 (Ser/Thr)1. UDP-N-acetyl-D-glucosamine + G13026 <=> UDP + G13028 (R07621, EC 2.4.1.-). Catalysed by mannosyl alpha-1,6-glycoprotein beta-1,6-N-acetyl-glucosaminyltransferase, isozyme B: mgat5b (119953757).

## Other genes on the map
- st3gal3a (119964467): N-acetyllactosaminide alpha-2,3-sialyltransferase (sialyltransferase 6) [K00781; EC 2.4.3.6]
- 119967266: 4-galactosyl-N-acetylglucosaminide 3-alpha-L-fucosyltransferase 9-like [K03663; EC 2.4.1.152]
- 119967268: 4-galactosyl-N-acetylglucosaminide 3-alpha-L-fucosyltransferase 9-like [K03663; EC 2.4.1.152]
- 119967269: 4-galactosyl-N-acetylglucosaminide 3-alpha-L-fucosyltransferase 9-like [K03663; EC 2.4.1.152]
- 119952948: beta-1,4-galactosyltransferase 2-like [K07966; EC 2.4.1.22, 2.4.1.90, 2.4.1.38, 2.4.1.-]
- 119969891: beta-1,4-galactosyltransferase 1-like [K07966; EC 2.4.1.22, 2.4.1.90, 2.4.1.38, 2.4.1.-]
- b4galt2 (119964520): beta-1,4-galactosyltransferase 2 [K07967; EC 2.4.1.22, 2.4.1.90, 2.4.1.38, 2.4.1.-]
- chst10 (119977601): carbohydrate 3-sulfotransferase 10 [K09674; EC 2.8.2.-]
- b3gat2 (119967757): galactosylgalactosylxylosylprotein 3-beta-glucuronosyltransferase 2 [K10157; EC 2.4.1.135]
